Glycolysis in Antrodiella citrinella

Class: Carbohydrate degradation. Proteins placed by automatic annotation (unreviewed entries).

Sub-pathway: D-glyceraldehyde 3-phosphate and glycerone phosphate from D-glucose
Step 1 of 4: hexokinase (EC 2.7.1.1); glucokinase (EC 2.7.1.2). Genes: EUX98_g2462 (A0A4S4N793)
  D-glucose + ATP = D-glucose 6-phosphate + ADP + H(+) [RHEA:17825]
  a D-hexose + ATP = a D-hexose 6-phosphate + ADP + H(+) [RHEA:22740]
  D-fructose + ATP = D-fructose 6-phosphate + ADP + H(+) [RHEA:16125]
Step 2 of 4: glucose-6-phosphate isomerase (EC 5.3.1.9). Genes: pgi (EUX98_g8167, A0A4S4MB15)
  alpha-D-glucose 6-phosphate = beta-D-fructose 6-phosphate [RHEA:11816]
Step 3 of 4: 6-phosphofructokinase (EC 2.7.1.11). Genes: EUX98_g4169 (A0A4S4MVQ5)
  beta-D-fructose 6-phosphate + ATP = beta-D-fructose 1,6-bisphosphate + ADP + H(+) [RHEA:16109]
Step 4 of 4: fructose-bisphosphate aldolase (EC 4.1.2.13). Genes: EUX98_g8152 (A0A4S4MB24)
  beta-D-fructose 1,6-bisphosphate = D-glyceraldehyde 3-phosphate + dihydroxyacetone phosphate [RHEA:14729]

Sub-pathway: D-glyceraldehyde 3-phosphate from glycerone phosphate
Step 1 of 1: triose-phosphate isomerase (EC 5.3.1.1). Genes: EUX98_g4292 (A0A4S4MX48)
  D-glyceraldehyde 3-phosphate = dihydroxyacetone phosphate [RHEA:18585]

Sub-pathway: pyruvate from D-glyceraldehyde 3-phosphate
Step 1 of 5: glyceraldehyde-3-phosphate dehydrogenase (phosphorylating) (EC 1.2.1.12); glyceraldehyde-3-phosphate dehydrogenase (NAD(P)(+)) (phosphorylating) (EC 1.2.1.59). Genes: EUX98_g3735 (A0A4S4MWV8)
  D-glyceraldehyde 3-phosphate + phosphate + NAD(+) = (2R)-3-phospho-glyceroyl phosphate + NADH + H(+) [RHEA:10300]
Step 3 of 5: phosphoglycerate mutase (2,3-diphosphoglycerate-dependent) (EC 5.4.2.11); phosphoglycerate mutase (2,3-diphosphoglycerate-independent) (EC 5.4.2.12). Genes: EUX98_g5522 (A0A4S4MRD6)
  (2R)-2-phosphoglycerate = (2R)-3-phosphoglycerate [RHEA:15901]
Step 4 of 5: phosphopyruvate hydratase (EC 4.2.1.11). Genes: EUX98_g194 (A0A4S4N4J4)
  (2R)-2-phosphoglycerate = phosphoenolpyruvate + H2O [RHEA:10164]
Step 5 of 5: pyruvate kinase (EC 2.7.1.40). Genes: EUX98_g651 (A0A4S4N6D9)
  pyruvate + ATP = phosphoenolpyruvate + ADP + H(+) [RHEA:18157]

Not placed at a step:
Other members. Genes: EUX98_g481 (A0A4S4N5T2)
